Organism: Capronia coronata CBS 617.96. Proteins placed by automatic annotation (unreviewed entries).

Other members. Genes: A1O1_00413 (W9YRU5)

Pathway: L-arabinan degradation (glycan metabolism) in Capronia coronata CBS 617.96.
